Organism: Marchantia polymorpha
Source: MapMan bin assignment (PLAZA 5.0)

Ribonuclease H2 complex (3):
Mapoly0006s0052, Mapoly0007s0049, Mapoly0037s0034

Flap structure-specific endonuclease (1):
Mapoly0083s0081

Ligase (1):
Mapoly0033s0129

Auxiliary factor (1):
Mapoly0039s0120

MapMan bin: Cell cycle organisation > DNA replication > maturation
Identifier: 13.2.4
Parent bin: Cell cycle organisation > DNA replication
Child terms with annotated genes: Cell cycle organisation > DNA replication > maturation > ribonuclease H2 complex (3); Cell cycle organisation > DNA replication > maturation > flap structure-specific endonuclease (FEN1) (1); Cell cycle organisation > DNA replication > maturation > DNA ligase (LIG1) (1); Cell cycle organisation > DNA replication > maturation > auxiliary factor (JHS1/DNA2) (1)
